Organism: Sus scrofa

Inferred computationally, by protein orthology, from the curated human pathway; names of forms and residue numbers follow that pathway's proteins.

Steps:

1. Activated FGFR2:p-SHC1:GRB2:SOS1 activates RAS nucleotide exchange
Equation: GTP [cytosol] + p21 RAS:GDP [plasma membrane] → GDP [cytosol] + p21 RAS:GTP [plasma membrane]
Catalyst: Activated FGFR2:pY-SHC1:GRB2:SOS1 [plasma membrane], guanyl-nucleotide exchange factor activity
Where:
  p21 RAS:GDP = complex of GDP, mature p21 RAS
  mature p21 RAS = any of S-Farn-Me-PalmS KRAS4A, S-Farn-Me PalmS NRAS, S-Farn-Me-2xPalmS HRAS
  S-Farn-Me-PalmS KRAS4A: with S-farnesyl-L-cysteine methyl ester at 186, S-palmitoyl-L-cysteine at 180
  S-Farn-Me PalmS NRAS: with S-farnesyl-L-cysteine methyl ester at 186, S-palmitoyl-L-cysteine at 181
  S-Farn-Me-2xPalmS HRAS: with S-farnesyl-L-cysteine methyl ester at 186, S-palmitoyl-L-cysteine at 181, S-palmitoyl-L-cysteine at 184
  p21 RAS:GTP = complex of GTP, mature p21 RAS
  Activated FGFR2:pY-SHC1:GRB2:SOS1 = complex of Activated FGFR2:pY-SHC1, GRB2-1:SOS1
  Activated FGFR2:pY-SHC1 = complex of phospho-SHC1(156-583) {O4'-phospho-L-tyrosine at 194, O4'-phospho-L-tyrosine at 195, O4'-phospho-L-tyrosine at 272}, Ghost homologue of Activated FGFR2
  GRB2-1:SOS1 = complex of SOS1, GRB2-1
PMID: 8493579

Members (6): GRB2, HRAS, KRAS, NRAS, SHC1, SOS1

Pathway: SHC-mediated cascade:FGFR2
Reactome R-SSC-5654699

Parent pathway: Downstream signaling of activated FGFR2

PMID: 9480847, 18840094, 9045692, 7559490, 15863030, 8264585